D-Amino acid metabolism - Cupriavidus malaysiensis
KEGG pathway cup00470
Organism: Cupriavidus malaysiensis (Prokaryotes > Bacteria > Betaproteobacteria > Cupriavidus)
Projected from a reference pathway through KEGG orthologs, so not all of it need apply to this organism.
Class: Metabolism > Metabolism of other amino acids

Reactions:
* 2,5-Dioxopentanoate => 2-Oxoglutarate. 2,5-Dioxopentanoate + NADP+ + H2O <=> 2-Oxoglutarate + NADPH + H+ (R00264, EC 1.2.1.26). Catalysed by 2,5-dioxopentanoate dehydrogenase: BKK80_06765.
* D-Arginine => 5-Guanidino-2-oxopentanoate. D-Arginine + Acceptor + H2O <=> 5-Guanidino-2-oxopentanoate + Ammonia + Reduced acceptor (R11018, EC 1.4.99.6). Catalysed by D-arginine dehydrogenase: BKK80_28025.
* D-Ornithine <=> 5-Amino-2-oxopentanoic acid. D-Ornithine + 2-Oxo acid <=> 5-Amino-2-oxopentanoic acid + D-Amino acid (R02459, EC 2.6.1.21). Catalysed by D-alanine transaminase: BKK80_10470.
* D-Arginine <=> 5-Guanidino-2-oxopentanoate. D-Arginine + 2-Oxo acid <=> 5-Guanidino-2-oxopentanoate + D-Amino acid (R02924, EC 2.6.1.21). Catalysed by D-alanine transaminase: BKK80_10470.
* L-Arginine <=> D-Arginine (R00567, EC 5.1.1.10). Catalysed by amino-acid racemase: BKK80_11410.
* L-Alanine <=> D-Alanine (R00401, EC 5.1.1.1). Catalysed by alanine racemase: BKK80_09855, BKK80_33165.
* D-Alanine <=> Pyruvate. D-Alanine + 2-Oxoglutarate <=> Pyruvate + D-Glutamate (R01148, EC 2.6.1.21). Catalysed by D-alanine transaminase: BKK80_10470.
* D-Alanine => D-Alanyl-D-alanine. ATP + 2 D-Alanine <=> ADP + Orthophosphate + D-Alanyl-D-alanine (R01150, EC 6.3.2.4). Catalysed by D-alanine-D-alanine ligase: BKK80_28225, BKK80_18575.
* D-Alanine <=> Pyruvate. D-Amino acid + Pyruvate <=> 2-Oxo acid + D-Alanine (R01344, EC 2.6.1.21). Catalysed by D-alanine transaminase: BKK80_10470.
* L-Aspartate <=> D-Aspartate (R00491, EC 5.1.1.13). Catalysed by aspartate racemase: BKK80_32930.
* L-Glutamine <=> D-Glutamine (R00579, EC 5.1.1.10). Catalysed by amino-acid racemase: BKK80_11410.
* D-Glutamine => D-Glutamate. D-Glutamine + H2O <=> D-Glutamate + Ammonia (R01579, EC 3.5.1.2, 3.5.1.38). Catalysed by glutaminase: BKK80_29090; glutamin-(asparagin-)ase: BKK80_10540.
* D-Glutamate => UDP-N-acetylmuramoyl-L-alanyl-D-glutamate. ATP + UDP-N-acetylmuramoyl-L-alanine + D-Glutamate <=> ADP + Orthophosphate + UDP-N-acetylmuramoyl-L-alanyl-D-glutamate (R02783, EC 6.3.2.9). Catalysed by UDP-N-acetylmuramoylalanine--D-glutamate ligase: BKK80_18595.
* L-Glutamate <=> D-Glutamate (R00260, EC 5.1.1.3). Catalysed by glutamate racemase: BKK80_15415.
* L-Serine <=> D-Serine (R00589, EC 5.1.1.10). Catalysed by amino-acid racemase: BKK80_11410.
* D-Serine <=> Pyruvate. D-Serine <=> Pyruvate + Ammonia (R00221, EC 4.3.1.18). Catalysed by D-serine dehydratase: BKK80_26885, BKK80_25790.
* L-Ornithine <=> D-Ornithine (R00672, EC 5.1.1.10). Catalysed by amino-acid racemase: BKK80_11410.
* D-Phenylalanine => Phenylpyruvate. D-Phenylalanine + H2O + Quinone <=> Phenylpyruvate + Ammonia + Hydroquinone (R01374, EC 1.4.5.1). Catalysed by D-amino-acid dehydrogenase: BKK80_06470, BKK80_24420, BKK80_28695, BKK80_29195.
* D-Phenylalanine <=> Phenylpyruvate. D-Phenylalanine + 2-Oxoglutarate <=> Phenylpyruvate + D-Glutamate (R01582, EC 2.6.1.21). Catalysed by D-alanine transaminase: BKK80_10470.
* L-Cysteine <=> D-Cysteine (R00903, EC 5.1.1.10). Catalysed by amino-acid racemase: BKK80_11410.
* D-Threonine <=> Acetaldehyde + Glycine. D-Threonine <=> Glycine + Acetaldehyde (R08195, EC 4.1.2.42). Catalysed by D-threonine aldolase: BKK80_26875.
* LL-2,6-Diaminoheptanedioate <=> meso-2,6-Diaminoheptanedioate (R02735, EC 5.1.1.7). Catalysed by diaminopimelate epimerase: BKK80_02835.
* meso-2,6-Diaminoheptanedioate => L-Lysine. meso-2,6-Diaminoheptanedioate <=> L-Lysine + CO2 (R00451, EC 4.1.1.20). Catalysed by diaminopimelate decarboxylase: BKK80_19525.
* L-Lysine <=> D-Lysine (R00460, EC 5.1.1.10). Catalysed by amino-acid racemase: BKK80_11410.
* D-Lysine => 6-Amino-2-oxohexanoate. D-Lysine + 2-Oxo acid <=> 6-Amino-2-oxohexanoate + D-Amino acid (R02851, EC 2.6.1.21). Catalysed by D-alanine transaminase: BKK80_10470.

Compounds on the reference map, across all species:
Pyruvate; L-Glutamate; 2-Oxoglutarate; Oxaloacetate; Glycine; L-Alanine; L-Lysine; L-Aspartate; L-Arginine; L-Glutamine; L-Serine; L-Methionine; L-Ornithine; L-Phenylalanine; Acetaldehyde; L-Cysteine; D-Alanine; Putrescine; L-Histidine; L-Proline; Phenylpyruvate; L-Threonine; D-Glutamate; D-Aspartate; 5-Aminopentanoate; 2,5-Dioxopentanoate; D-Ornithine; N-Acetyl-L-glutamate; LL-2,6-Diaminoheptanedioate; meso-2,6-Diaminoheptanedioate; UDP-N-acetylmuramoyl-L-alanyl-D-glutamate; D-Lysine; D-Serine; D-Proline; D-Arginine; D-Cysteine; D-Glutamine; D-Threonine; D-Methionine; D-Alanyl-D-alanine; 5-Amino-2-oxopentanoic acid; Hydroxyproline; 4-Methylthio-2-oxobutanoic acid; Bacitracin; Cadaverine; D-Lombricine; 5-Oxo-D-proline; D-Phenylalanine; N-Phospho-D-lombricine; 6-Amino-2-oxohexanoate; 2-Amino-4-oxopentanoic acid; cis-4-Hydroxy-D-proline; 1-Pyrroline-2-carboxylate; 5-Guanidino-2-oxopentanoate; 5-D-Glutamyl-D-glutamyl-peptide; (2R,4S)-2,4-Diaminopentanoate; O-D-Alanyl-poly(ribitol phosphate); 1-Pyrroline-4-hydroxy-2-carboxylate; D-Alanyl-alanyl-poly(glycerolphosphate); (2R,5S)-2,5-Diaminohexanoate; N-Acetyl-D-phenylalanine; 2-Amino-5-oxohexanoate; Linatine; 2-Oxo-4-hydroxy-5-aminovalerate; Pyrrole-2-carboxylate; D-Histidine; Staphylopine; (2S)-2-Amino-4-{[(1R)-1-carboxy-2-(1H-imidazol-4-yl)ethyl]amino}butanoate; N-Acetyl-D-glutamate

Related pathways:
* Glycolysis / Gluconeogenesis; Citrate cycle (TCA cycle); Alanine, aspartate and glutamate metabolism; Glycine, serine and threonine metabolism; Cysteine and methionine metabolism; Lysine biosynthesis; Lysine degradation; Arginine and proline metabolism; Histidine metabolism; Phenylalanine metabolism; Peptidoglycan biosynthesis; Pyruvate metabolism
